UMP biosynthesis via de novo pathway in Streptomyces spinoverrucosus

Class: Pyrimidine metabolism. Proteins placed by automatic annotation (unreviewed entries).

Sub-pathway: (S)-dihydroorotate from bicarbonate
Step 1 of 3: carbamoyl-phosphate synthase (glutamine-hydrolyzing) (EC 6.3.5.5); glutaminase (EC 3.5.1.2). Genes: carA (SSP24_22970, A0A4Y3VBV8)
  hydrogencarbonate + L-glutamine + 2 ATP + H2O = carbamoyl phosphate + L-glutamate + 2 ADP + phosphate + 2 H(+) [RHEA:18633]
  L-glutamine + H2O = L-glutamate + NH4(+) [RHEA:15889]
Step 1 of 3: carbamoyl-phosphate synthase (glutamine-hydrolyzing) (EC 6.3.5.5); carbamoyl-phosphate synthase (ammonia) (EC 6.3.4.16). Genes: carB (SSP24_22980, A0A4Y3VDX1)
  hydrogencarbonate + L-glutamine + 2 ATP + H2O = carbamoyl phosphate + L-glutamate + 2 ADP + phosphate + 2 H(+) [RHEA:18633]
  hydrogencarbonate + NH4(+) + 2 ATP = carbamoyl phosphate + 2 ADP + phosphate + 2 H(+) [RHEA:18029]
Step 2 of 3: aspartate carbamoyltransferase (EC 2.1.3.2). Genes: pyrB (SSP24_22940, A0A4Y3VG08)
  carbamoyl phosphate + L-aspartate = N-carbamoyl-L-aspartate + phosphate + H(+) [RHEA:20013]
Step 3 of 3: dihydroorotase (EC 3.5.2.3). Genes: pyrC (SSP24_22950, A0A4Y3VFR3)
  (S)-dihydroorotate + H2O = N-carbamoyl-L-aspartate + H(+) [RHEA:24296]

Sub-pathway: orotate from (S)-dihydroorotate (quinone route)
Step 1 of 1: dihydroorotate dehydrogenase (quinone) (EC 1.3.5.2). Genes: pyrD (SSP24_22990, A0A4Y3VCP5)
  (S)-dihydroorotate + a quinone = orotate + a quinol [RHEA:30187]

Sub-pathway: UMP from orotate
Step 1 of 2: orotate phosphoribosyltransferase (EC 2.4.2.10). Genes: pyrE (SSP24_39360, A0A4Y3VKL7)
  orotidine 5'-phosphate + diphosphate = orotate + 5-phospho-alpha-D-ribose 1-diphosphate [RHEA:10380]
Step 2 of 2: orotidine-5'-phosphate decarboxylase (EC 4.1.1.23). Genes: pyrF (SSP24_23000, A0A4Y3VEF8)
  orotidine 5'-phosphate + H(+) = UMP + CO2 [RHEA:11596]
